Phosphatidylinositol phosphate biosynthesis in Ciona savignyi

Class: Phospholipid metabolism. Proteins placed by automatic annotation (unreviewed entries).

Member: phosphatidylinositol-4,5-bisphosphate 3-kinase (EC 2.7.1.153). Genes: ENSCSAVG00000000308.1 (H2Y5F4), ENSCSAVG00000002578.1 (H2YGA9)
  a 1,2-diacyl-sn-glycero-3-phospho-(1D-myo-inositol-4,5-bisphosphate) + ATP = a 1,2-diacyl-sn-glycero-3-phospho-(1D-myo-inositol-3,4,5-trisphosphate) + ADP + H(+) [RHEA:21292]
